N-acetylneuraminate degradation in Shewanella insulae

Class: Amino-sugar metabolism. Proteins placed by automatic annotation (unreviewed entries).

Sub-pathway: D-fructose 6-phosphate from N-acetylneuraminate
Step 5 of 5: glucosamine-6-phosphate deaminase (EC 3.5.99.6). Genes: nagB (GNT65_18455, A0A6L7I2N7)
  alpha-D-glucosamine 6-phosphate + H2O = beta-D-fructose 6-phosphate + NH4(+) [RHEA:12172]
